C1QC
Organism: Homo sapiens
Evidence: text mining, prediction, high-throughput screens or automatic expansion of pathway diagrams; not curated as such by hand
Identifier: P02747
Protein name: Complement C1q subcomponent subunit C

Text-mined or predicted regulation:
- Transcription factors without a cited paper, each regulates transcription of C1QC: CTCF, EGR1, PRDM14 [PAZAR, DoRothEA confidence D]